Organism: Paenibacillus algicola. Proteins placed by automatic annotation (unreviewed entries).

Sub-pathway: (S)-tetrahydrodipicolinate from L-aspartate
Step 1 of 4: aspartate kinase (EC 2.7.2.4). Genes: E6C60_2450 (A0A4P8XKD0), E6C60_1739 (A0A4V1G3U9)
  L-aspartate + ATP = 4-phospho-L-aspartate + ADP [RHEA:23776]
Step 2 of 4: aspartate-semialdehyde dehydrogenase (EC 1.2.1.11). Genes: asd (E6C60_2451, A0A4P8XLA8)
  L-aspartate 4-semialdehyde + phosphate + NADP(+) = 4-phospho-L-aspartate + NADPH + H(+) [RHEA:24284]
Step 3 of 4: 4-hydroxy-tetrahydrodipicolinate synthase (EC 4.3.3.7). Genes: dapA (E6C60_2449, A0A4P8XNK5)
  L-aspartate 4-semialdehyde + pyruvate = (2S,4S)-4-hydroxy-2,3,4,5-tetrahydrodipicolinate + H2O + H(+) [RHEA:34171]
Step 4 of 4: 4-hydroxy-tetrahydrodipicolinate reductase (EC 1.17.1.8). Genes: dapB (E6C60_1878, A0A4P8XJX1)
  (S)-2,3,4,5-tetrahydrodipicolinate + NADP(+) + H2O = (2S,4S)-4-hydroxy-2,3,4,5-tetrahydrodipicolinate + NADPH + H(+) [RHEA:35331]
  (S)-2,3,4,5-tetrahydrodipicolinate + NAD(+) + H2O = (2S,4S)-4-hydroxy-2,3,4,5-tetrahydrodipicolinate + NADH + H(+) [RHEA:35323]

Sub-pathway: DL-2,6-diaminopimelate from (S)-tetrahydrodipicolinate
Step 1 of 1: diaminopimelate dehydrogenase (EC 1.4.1.16). Genes: E6C60_2624 (A0A4P8XKT8)
  meso-2,6-diaminopimelate + NADP(+) + H2O = (S)-2-amino-6-oxoheptanedioate + NH4(+) + NADPH + H(+) [RHEA:13561]

Sub-pathway: DL-2,6-diaminopimelate from LL-2,6-diaminopimelate
Step 1 of 1: diaminopimelate epimerase (EC 5.1.1.7). Genes: dapF (E6C60_1640, A0A4P8XIE2)
  (2S,6S)-2,6-diaminopimelate = meso-2,6-diaminopimelate [RHEA:15393]

Sub-pathway: L-lysine from DL-2,6-diaminopimelate
Step 1 of 1: diaminopimelate decarboxylase (EC 4.1.1.20). Genes: lysA (E6C60_1793, A0A4P8XJG0)
  meso-2,6-diaminopimelate + H(+) = L-lysine + CO2 [RHEA:15101]

Pathway: L-lysine biosynthesis via DAP pathway (amino-acid biosynthesis) in Paenibacillus algicola.
